Organism: Mucilaginibacter xinganensis. Proteins placed by automatic annotation (unreviewed entries).

Sub-pathway: UDP-alpha-D-glucuronate from UDP-alpha-D-glucose
Step 1 of 1: UDP-glucose 6-dehydrogenase (EC 1.1.1.22). Genes: MuYL_0232 (A0A223NQE3)
  UDP-alpha-D-glucose + 2 NAD(+) + H2O = UDP-alpha-D-glucuronate + 2 NADH + 3 H(+) [RHEA:23596]

Pathway: UDP-alpha-D-glucuronate biosynthesis (nucleotide-sugar biosynthesis) in Mucilaginibacter xinganensis.
